Regulon: Bostr.30275s0060 targets
Species: Boechera stricta
Database: PlantRegMap
Method: promoter scan with the factor's binding motif, no further support

Genes with the motif in their promoter (349):
Bostr.0124s0079, Bostr.0124s0105, Bostr.0124s0113, Bostr.0415s0001, Bostr.0556s0071, Bostr.0556s0157, Bostr.0556s0165, Bostr.0556s0332, Bostr.0556s0409, Bostr.0556s0754, Bostr.0556s0777, Bostr.0568s0048, Bostr.0568s0154, Bostr.0568s0156, Bostr.0568s0178, Bostr.0568s0194, Bostr.0568s0230, Bostr.0568s0245, Bostr.0568s0277, Bostr.0568s0418, Bostr.0568s0419, Bostr.0568s0475, Bostr.0568s0573, Bostr.0597s0003, Bostr.0597s0023,
Bostr.0597s0061, Bostr.0597s0119, Bostr.0597s0155, Bostr.0597s0159, Bostr.0597s0194, Bostr.0697s0010, Bostr.0697s0138, Bostr.10040s0227, Bostr.10040s0244, Bostr.10058s0054, Bostr.10064s0043, Bostr.10199s0038, Bostr.10199s0071, Bostr.10273s0172, Bostr.10273s0288, Bostr.10273s0294, Bostr.10273s0419, Bostr.1040s0010, Bostr.1040s0027, Bostr.10689s0017, Bostr.10689s0052, Bostr.10689s0108, Bostr.12302s0043, Bostr.12302s0073, Bostr.12645s0002,
Bostr.12659s0097, Bostr.12659s0118, Bostr.12659s0171, Bostr.12659s0283, Bostr.12722s0008, Bostr.13129s0084, Bostr.13129s0104, Bostr.13129s0176, Bostr.13129s0507, Bostr.13158s0025, Bostr.13158s0103, Bostr.13158s0304, Bostr.13175s0061, Bostr.13175s0076, Bostr.13175s0077, Bostr.13208s0032, Bostr.13208s0045, Bostr.13404s0039, Bostr.13404s0078, Bostr.13671s0003, Bostr.13671s0030, Bostr.13671s0102, Bostr.13671s0109, Bostr.13671s0111, Bostr.13671s0150,
Bostr.13671s0201, Bostr.13671s0222, Bostr.13671s0255, Bostr.13671s0334, Bostr.13671s0377, Bostr.13671s0447, Bostr.13671s0452, Bostr.13671s0478, Bostr.14419s0006, Bostr.1460s0030, Bostr.1460s0194, Bostr.15654s0003, Bostr.15654s0054, Bostr.15654s0088, Bostr.15654s0097, Bostr.15774s0176, Bostr.16074s0001, Bostr.16335s0016, Bostr.16335s0063, Bostr.17364s0001, Bostr.1774s0018, Bostr.17775s0015, Bostr.18351s0082, Bostr.18351s0109, Bostr.18351s0371,
Bostr.18351s0372, Bostr.18351s0434, Bostr.18473s0089, Bostr.18473s0193, Bostr.18473s0295, Bostr.18606s0001, Bostr.19424s0020, Bostr.19424s0145, Bostr.19424s0216, Bostr.19424s0360, Bostr.19424s0379, Bostr.19424s0397, Bostr.19424s0520, Bostr.19424s0603, Bostr.19424s0604, Bostr.19424s0633, Bostr.19424s0671, Bostr.19424s0695, Bostr.19424s0876, Bostr.19424s0878, Bostr.19424s0938, Bostr.19424s1040, Bostr.19424s1069, Bostr.19424s1077, Bostr.19424s1119,
Bostr.19424s1138, Bostr.20129s0050, Bostr.20129s0137, Bostr.20129s0183, Bostr.20129s0379, Bostr.20129s0380, Bostr.20129s0493, Bostr.2021s0099, Bostr.20485s0001, Bostr.20505s0038, Bostr.20505s0052, Bostr.20505s0055, Bostr.20505s0140, Bostr.20505s0141, Bostr.20505s0156, Bostr.20505s0168, Bostr.20505s0181, Bostr.20505s0193, Bostr.20903s0021, Bostr.20903s0055, Bostr.20903s0066, Bostr.20903s0067, Bostr.2128s0094, Bostr.21942s0010, Bostr.2199s0025,
Bostr.22252s0006, Bostr.22252s0105, Bostr.22252s0142, Bostr.22252s0193, Bostr.22252s0194, Bostr.22252s0314, Bostr.22252s0331, Bostr.22252s0332, Bostr.22252s0357, Bostr.23794s0360, Bostr.23794s0573, Bostr.23794s0628, Bostr.23794s0708, Bostr.2392s0059, Bostr.23997s0021, Bostr.24399s0050, Bostr.24513s0049, Bostr.24513s0132, Bostr.24513s0137, Bostr.24513s0148, Bostr.25219s0059, Bostr.25219s0099, Bostr.25219s0349, Bostr.25219s0440, Bostr.25219s0524,
Bostr.25463s0124, Bostr.25463s0128, Bostr.25463s0321, Bostr.25463s0326, Bostr.25463s0327, Bostr.25494s0014, Bostr.25542s0161, Bostr.25570s0006, Bostr.2570s0013, Bostr.2570s0270, Bostr.2570s0272, Bostr.25993s0006, Bostr.25993s0010, Bostr.25993s0087, Bostr.25993s0088, Bostr.25993s0093, Bostr.25993s0117, Bostr.25993s0118, Bostr.25993s0119, Bostr.25993s0164, Bostr.25993s0211, Bostr.25993s0289, Bostr.25993s0347, Bostr.25993s0560, Bostr.2618s0041,
Bostr.26326s0036, Bostr.26326s0063, Bostr.26527s0048, Bostr.26527s0055, Bostr.26527s0241, Bostr.26527s0280, Bostr.26527s0291, Bostr.26527s0344, Bostr.26675s0009, Bostr.26675s0080, Bostr.26675s0128, Bostr.26675s0390, Bostr.26675s0440, Bostr.26833s0010, Bostr.26833s0032, Bostr.26833s0184, Bostr.26833s0274, Bostr.26833s0377, Bostr.26833s0749, Bostr.26833s0766, Bostr.26833s0767, Bostr.26959s0005, Bostr.26959s0140, Bostr.26959s0170, Bostr.26959s0262,
Bostr.26959s0273, Bostr.26959s0280, Bostr.26959s0417, Bostr.2748s0001, Bostr.27895s0076, Bostr.27895s0169, Bostr.27991s0020, Bostr.27991s0044, Bostr.27991s0075, Bostr.27991s0146, Bostr.27991s0217, Bostr.27991s0218, Bostr.28243s0002, Bostr.28625s0103, Bostr.28625s0195, Bostr.28625s0242, Bostr.2902s0051, Bostr.2902s0116, Bostr.2902s0155, Bostr.2902s0248, Bostr.2902s0312, Bostr.2902s0369, Bostr.29044s0001, Bostr.29044s0082, Bostr.29044s0095,
Bostr.29246s0036, Bostr.29344s0016, Bostr.29505s0012, Bostr.29505s0019, Bostr.29827s0010, Bostr.29827s0032, Bostr.29827s0142, Bostr.29827s0215, Bostr.2983s0024, Bostr.2983s0038, Bostr.2983s0078, Bostr.2983s0180, Bostr.30275s0249, Bostr.30275s0300, Bostr.30275s0373, Bostr.3053s0013, Bostr.3148s0067, Bostr.3148s0183, Bostr.3148s0226, Bostr.3148s0255, Bostr.3288s0014, Bostr.3288s0102, Bostr.3359s0090, Bostr.3359s0136, Bostr.3359s0139,
Bostr.3640s0018, Bostr.3640s0027, Bostr.3640s0104, Bostr.3640s0148, Bostr.3640s0153, Bostr.4241s0001, Bostr.4825s0023, Bostr.5022s0011, Bostr.5022s0034, Bostr.5022s0037, Bostr.5022s0119, Bostr.5022s0123, Bostr.5325s0086, Bostr.5325s0094, Bostr.5763s0064, Bostr.6251s0101, Bostr.6251s0138, Bostr.6251s0139, Bostr.6773s0007, Bostr.6864s0021, Bostr.6864s0022, Bostr.6864s0131, Bostr.6864s0255, Bostr.6864s0295, Bostr.7128s0145,
Bostr.7128s0146, Bostr.7128s0184, Bostr.7128s0255, Bostr.7128s0296, Bostr.7128s0327, Bostr.7128s0349, Bostr.7128s0351, Bostr.7128s0372, Bostr.7128s0400, Bostr.7128s0491, Bostr.7128s0535, Bostr.7128s0550, Bostr.7128s0590, Bostr.7128s0611, Bostr.7128s0612, Bostr.7128s0637, Bostr.7200s0011, Bostr.7200s0026, Bostr.7305s0031, Bostr.7867s0060, Bostr.7867s0391, Bostr.7867s0733, Bostr.7867s0764, Bostr.7867s0908, Bostr.7867s0918,
Bostr.7867s1010, Bostr.7867s1110, Bostr.7867s1272, Bostr.7867s1398, Bostr.7867s1411, Bostr.7867s1412, Bostr.7867s1426, Bostr.7867s1522, Bostr.7867s1544, Bostr.7867s1554, Bostr.7903s0027, Bostr.7903s0028, Bostr.7903s0072, Bostr.7903s0097, Bostr.7903s0128, Bostr.8169s0034, Bostr.8169s0035, Bostr.8169s0038, Bostr.9345s0033, Bostr.9345s0037, Bostr.9600s0021, Bostr.9638s0053, Bostr.9638s0081, Bostr.9758s0001
